Organism: Agrococcus sediminis. Proteins placed by automatic annotation (unreviewed entries).

Sub-pathway: 5-phospho-alpha-D-ribose 1-diphosphate from D-ribose 5-phosphate (route I)
Step 1 of 1: ribose-phosphate diphosphokinase (EC 2.7.6.1). Genes: prs (FQ330_12375, A0A5M8Q5Y9)
  D-ribose 5-phosphate + ATP = 5-phospho-alpha-D-ribose 1-diphosphate + AMP + H(+) [RHEA:15609]

Pathway: 5-phospho-alpha-D-ribose 1-diphosphate biosynthesis (metabolic intermediate biosynthesis) in Agrococcus sediminis.
